Protein translocation > chloroplast > thylakoid membrane SRP insertion system > SRP43-SRP54 transit complex > component cpSRP43
Cucumis sativus, MapMan bin assignment (MapMan store resource 536)

Identifier: 23.1.7.3.1
Parent bin: Protein translocation > chloroplast > thylakoid membrane SRP insertion system > SRP43-SRP54 transit complex

Genes assigned to this bin (1):
- csav3_7g001450
